LPS lipid A biosynthesis in Clostridium senegalense

Class: Bacterial outer membrane biogenesis. Proteins placed by automatic annotation (unreviewed entries).

Member: glucosamine-1-phosphate N-acetyltransferase (EC 2.3.1.157); UDP-N-acetylglucosamine diphosphorylase (EC 2.7.7.23). Genes: glmU (G3M99_12695, A0A6M0H502)
  alpha-D-glucosamine 1-phosphate + acetyl-CoA = N-acetyl-alpha-D-glucosamine 1-phosphate + CoA + H(+) [RHEA:13725]
  N-acetyl-alpha-D-glucosamine 1-phosphate + UTP + H(+) = UDP-N-acetyl-alpha-D-glucosamine + diphosphate [RHEA:13509]
